EMBL GEMs Paracoccus sphaerophysae HAMBI 3106: Membrane Lipid Metabolism
Organism: Paracoccus sphaerophysae HAMBI 3106
55 reactions and 31 genes.
The model file names no subsystems; reactions are grouped by the subsystem or pathway that their identifiers have in BiGG, VMH, KEGG or MetaCyc, so a group may be only a fragment of its pathway.

1. Acyl-CoA dehydrogenase (butanoyl-CoA), EC 1.3.99.3
   Butanoyl-CoA + FAD ⇌ Crotonoyl-CoA + FADH2  (cytosol)
   Genes: WP_036717121.1 or WP_036718840.1 or WP_036720407.1

2. 3-hydroxyacyl-CoA dehydratase (3-hydroxybutanoyl-CoA), EC 4.2.1.55
   (S)-3-Hydroxybutanoyl-CoA ⇌ Crotonoyl-CoA + H2O  (cytosol)
   Genes: WP_036718160.1 or WP_036719560.1 or WP_036721529.1 or WP_036721703.1 or WP_036722385.1

3. Acyl-CoA dehydrogenase (hexanoyl-CoA), EC 1.3.99.3
   FAD + Hexanoyl-CoA (n-C6:0CoA) ⇌ FADH2 + Trans-Hex-2-enoyl-CoA  (cytosol)
   Genes: WP_036717121.1 or WP_036718840.1 or WP_036720407.1

4. 3-hydroxyacyl-CoA dehydratase (3-hydroxyhexanoyl-CoA), EC 4.2.1.74
   (S)-3-Hydroxyhexanoyl-CoA ⇌ H2O + Trans-Hex-2-enoyl-CoA  (cytosol)
   Genes: WP_036718160.1 or WP_036719560.1 or WP_036721529.1 or WP_036721703.1 or WP_036722385.1

5. Acyl-CoA dehydrogenase (octanoyl-CoA), EC 1.3.99.3
   FAD + Octanoyl-CoA (n-C8:0CoA) ⇌ FADH2 + Trans-Oct-2-enoyl-CoA  (cytosol)
   Genes: WP_036717121.1 or WP_036718840.1 or WP_036720407.1

6. 3-hydroxyacyl-CoA dehydratase (3-hydroxyoctanoyl-CoA), EC 4.2.1.74
   (S)-3-Hydroxyoctanoyl-CoA ⇌ H2O + Trans-Oct-2-enoyl-CoA  (cytosol)
   Genes: WP_036718160.1 or WP_036719560.1 or WP_036721529.1 or WP_036721703.1 or WP_036722385.1

7. Acyl-CoA dehydrogenase (dodecanoyl-CoA), EC 1.3.99.3
   Dodecanoyl-CoA (n-C12:0CoA) + FAD → Trans-Dodec-2-enoyl-CoA + FADH2  (cytosol)
   Genes: WP_036717121.1 or WP_036718840.1 or WP_036720407.1

8. 3-hydroxyacyl-CoA dehydratase (3-hydroxydodecanoyl-CoA), EC 4.2.1.74
   (S)-3-Hydroxydodecanoyl-CoA ⇌ Trans-Dodec-2-enoyl-CoA + H2O  (cytosol)
   Genes: WP_036718160.1 or WP_036719560.1 or WP_036721529.1 or WP_036721703.1 or WP_036722385.1

9. Acyl-CoA dehydrogenase (tetradecanoyl-CoA), EC 1.3.99.3
   FAD + Tetradecanoyl-CoA (n-C14:0CoA) ⇌ FADH2 + Trans-Tetradec-2-enoyl-CoA  (cytosol)
   Genes: WP_036717121.1 or WP_036718840.1 or WP_036720407.1

10. 3-cis-2-trans-enoyl-CoA isomerase, EC 5.3.3.8
   Tetradecenoyl-CoA (n-C14:1CoA) ⇌ Trans-Tetradec-2-enoyl-CoA  (cytosol)
   Genes: WP_036718160.1 or WP_036721529.1 or WP_036721703.1 or WP_036722385.1 or WP_052041819.1

11. 3-hydroxyacyl-CoA dehydratase (3-hydroxytetradecanoyl-CoA), EC 4.2.1.74
   (S)-3-Hydroxytetradecanoyl-CoA ⇌ H2O + Trans-Tetradec-2-enoyl-CoA  (cytosol)
   Genes: WP_036718160.1 or WP_036719560.1 or WP_036721529.1 or WP_036721703.1 or WP_036722385.1

12. Acyl-CoA dehydrogenase (octadecanoyl-CoA)
   FAD + Stearoyl-CoA (n-C18:0CoA) ⇌ FADH2 + Trans-Octadec-2-enoyl-CoA  (cytosol)
   Genes: WP_036717121.1 or WP_036718840.1 or WP_036720407.1

13. 3-cis-2-trans-enoyl-CoA isomerase, EC 5.3.3.8
   Octadecenoyl-CoA (n-C18:1CoA) ⇌ Trans-Octadec-2-enoyl-CoA  (cytosol)
   Genes: WP_036718160.1 or WP_036721529.1 or WP_036721703.1 or WP_036722385.1 or WP_052041819.1

14. 3-hydroxyacyl-CoA dehydratase (3-hydroxyoctadecanoyl-CoA), EC 4.2.1.134
   (S)-3-Hydroxyoctadecanoyl-CoA ⇌ H2O + Trans-Octadec-2-enoyl-CoA  (cytosol)
   Genes: WP_036718160.1 or WP_036721529.1 or WP_036721703.1 or WP_036722385.1

15. 3-cis-2-trans-enoyl-CoA isomerase, EC 5.3.3.8
   Hexadecenoyl-CoA (n-C16:1CoA) ⇌ Trans-Hexadec-2-enoyl-CoA  (cytosol)
   Genes: WP_036718160.1 or WP_036721529.1 or WP_036721703.1 or WP_036722385.1 or WP_052041819.1

16. Acyl-CoA dehydrogenase (hexadecanoyl-CoA), EC 1.3.99.3
   FAD + Palmitoyl-CoA (n-C16:0CoA) ⇌ FADH2 + Trans-Hexadec-2-enoyl-CoA  (cytosol)
   Genes: WP_036717121.1 or WP_036718840.1 or WP_036720407.1

17. 3-hydroxyacyl-CoA dehydratase (3-hydroxyhexadecanoyl-CoA), EC 4.2.1.74
   (S)-3-Hydroxyhexadecanoyl-CoA ⇌ H2O + Trans-Hexadec-2-enoyl-CoA  (cytosol)
   Genes: WP_036718160.1 or WP_036719560.1 or WP_036721529.1 or WP_036721703.1 or WP_036722385.1

18. Acetyl-CoA C-acetyltransferase, EC 2.3.1.9
   2 Acetyl-CoA ⇌ Acetoacetyl-CoA + CoA  (cytosol)
   Genes: WP_036719431.1 or WP_036720409.1 or WP_036721048.1

19. 3-hydroxyacyl-CoA dehydrogenase (acetoacetyl-CoA), EC 1.1.1.35
   Acetoacetyl-CoA + H+ + NADH ⇌ (S)-3-Hydroxybutanoyl-CoA + NAD+  (cytosol)
   Genes: WP_036720114.1 or WP_036721408.1

20. 3-hydroxyacyl-CoA dehydrogenase (acetoacetyl-CoA), EC 1.1.1.35
   (S)-3-Hydroxybutanoyl-CoA + NAD+ → Acetoacetyl-CoA + H+ + NADH  (cytosol)
   Genes: WP_036715844.1 or WP_036718160.1 or WP_052041819.1

21. 3-ketoacyl-CoA thiolase, EC 2.3.1.9
   Acetoacetyl-CoA + CoA → 2 Acetyl-CoA  (cytosol)
   Genes: WP_036721810.1

22. Acetyl-CoA C-acyltransferase (butanoyl-CoA) (r), EC 2.3.1.9
   Acetyl-CoA + Butanoyl-CoA ⇌ 3-Oxohexanoyl-CoA + CoA  (cytosol)
   Genes: WP_036720409.1 or WP_036721048.1

23. 3-hydroxyacyl-CoA dehydrogenase (3-oxohexanoyl-CoA), EC 1.1.1.35
   3-Oxohexanoyl-CoA + H+ + NADH ⇌ (S)-3-Hydroxyhexanoyl-CoA + NAD+  (cytosol)
   Genes: WP_036720114.1 or WP_036721408.1

24. 3-hydroxyacyl-CoA dehydrogenase (3-oxohexanoyl-CoA), EC 1.1.1.35
   (S)-3-Hydroxyhexanoyl-CoA + NAD+ → 3-Oxohexanoyl-CoA + H+ + NADH  (cytosol)
   Genes: WP_036715844.1 or WP_052041819.1

25. Acetyl-CoA C-acyltransferase (hexanoyl-CoA) (r), EC 2.3.1.9
   Acetyl-CoA + Hexanoyl-CoA (n-C6:0CoA) ⇌ 3-Oxooctanoyl-CoA + CoA  (cytosol)
   Genes: WP_036720409.1 or WP_036721048.1

26. 3-hydroxyacyl-CoA dehydrogenase (3-oxooctanoyl-CoA), EC 1.1.1.35
   3-Oxooctanoyl-CoA + H+ + NADH ⇌ (S)-3-Hydroxyoctanoyl-CoA + NAD+  (cytosol)
   Genes: WP_036720114.1 or WP_036721408.1

27. 3-hydroxyacyl-CoA dehydrogenase (3-oxooctanoyl-CoA), EC 1.1.1.35
   (S)-3-Hydroxyoctanoyl-CoA + NAD+ → 3-Oxooctanoyl-CoA + H+ + NADH  (cytosol)
   Genes: WP_036715844.1 or WP_052041819.1

28. Acetyl-CoA C-acyltransferase (octanoyl-CoA) (r), EC 2.3.1.9
   Acetyl-CoA + Octanoyl-CoA (n-C8:0CoA) ⇌ 3-Oxodecanoyl-CoA + CoA  (cytosol)
   Genes: WP_036720409.1 or WP_036721048.1

29. 3-hydroxyacyl-CoA dehydrogenase (3-oxodecanoyl-CoA), EC 1.1.1.35
   3-Oxodecanoyl-CoA + H+ + NADH ⇌ (S)-3-Hydroxydecanoyl-CoA + NAD+  (cytosol)
   Genes: WP_036720114.1 or WP_036721408.1

30. 3-hydroxyacyl-CoA dehydratase (3-hydroxydecanoyl-CoA), EC 4.2.1.74
   (S)-3-Hydroxydecanoyl-CoA ⇌ Trans-Dec-2-enoyl-CoA + H2O  (cytosol)
   Genes: WP_036718160.1 or WP_036719560.1 or WP_036721529.1 or WP_036721703.1 or WP_036722385.1

31. Acyl-CoA dehydrogenase (decanoyl-CoA), EC 1.3.99.3
   Decanoyl-CoA (n-C10:0CoA) + FAD ⇌ Trans-Dec-2-enoyl-CoA + FADH2  (cytosol)
   Genes: WP_036717121.1 or WP_036718840.1 or WP_036720407.1

32. 3-hydroxyacyl-CoA dehydrogenase (3-oxodecanoyl-CoA), EC 1.1.1.35
   (S)-3-Hydroxydecanoyl-CoA + NAD+ → 3-Oxodecanoyl-CoA + H+ + NADH  (cytosol)
   Genes: WP_036715844.1 or WP_052041819.1

33. Acetyl-CoA C-acyltransferase (dodecanoyl-CoA) (r), EC 2.3.1.9
   Acetyl-CoA + Dodecanoyl-CoA (n-C12:0CoA) ⇌ 3-Oxotetradecanoyl-CoA + CoA  (cytosol)
   Genes: WP_036720409.1 or WP_036721048.1

34. 3-hydroxyacyl-CoA dehydrogenase (3-oxotetradecanoyl-CoA), EC 1.1.1.35
   3-Oxotetradecanoyl-CoA + H+ + NADH ⇌ (S)-3-Hydroxytetradecanoyl-CoA + NAD+  (cytosol)
   Genes: WP_036720114.1 or WP_036721408.1

35. 3-hydroxyacyl-CoA dehydrogenase (3-oxotetradecanoyl-CoA), EC 1.1.1.35
   (S)-3-Hydroxytetradecanoyl-CoA + NAD+ → 3-Oxotetradecanoyl-CoA + H+ + NADH  (cytosol)
   Genes: WP_036715844.1 or WP_052041819.1

36. Acetyl-CoA C-acyltransferase (tetradecanoyl-CoA) (r), EC 2.3.1.9
   Acetyl-CoA + Tetradecanoyl-CoA (n-C14:0CoA) ⇌ 3-Oxohexadecanoyl-CoA + CoA  (cytosol)
   Genes: WP_036720409.1 or WP_036721048.1

37. 3-hydroxyacyl-CoA dehydrogenase (3-oxohexadecanoyl-CoA), EC 1.1.1.35
   3-Oxohexadecanoyl-CoA + H+ + NADH ⇌ (S)-3-Hydroxyhexadecanoyl-CoA + NAD+  (cytosol)
   Genes: WP_036720114.1 or WP_036721408.1

38. 3-hydroxyacyl-CoA dehydrogenase (3-oxohexadecanoyl-CoA), EC 1.1.1.35
   (S)-3-Hydroxyhexadecanoyl-CoA + NAD+ → 3-Oxohexadecanoyl-CoA + H+ + NADH  (cytosol)
   Genes: WP_036715844.1 or WP_052041819.1

39. Acetyl-CoA acyltransferase (hexadecanoyl-CoA), (r)
   3-Oxooctadecanoyl-CoA + CoA ⇌ Acetyl-CoA + Palmitoyl-CoA (n-C16:0CoA)  (cytosol)
   Genes: WP_036720409.1 or WP_036721048.1

40. Acetyl-CoA carboxylase, EC 6.4.1.2
   Acetyl-CoA + ATP + Bicarbonate → ADP + H+ + Malonyl-CoA + Phosphate  (cytosol)
   Genes: WP_036719074.1 and WP_036720335.1 and WP_036720338.1 and WP_036720991.1

41. Malonyl-CoA-ACP transacylase, EC 2.3.1.86
   Acyl carrier protein + Malonyl-CoA ⇌ CoA + Malonyl-[acyl-carrier protein]  (cytosol)
   Genes: WP_036719752.1 or (WP_036719746.1 and WP_036719752.1)

42. Fatty acid biosynthesis (n-C12:0)
   Acetoacetyl-ACP + 14 H+ + 4 Malonyl-[acyl-carrier protein] + 10 NADPH → 4 Acyl carrier protein + 4 CO2 + Dodecanoyl-ACP (n-C12:0ACP) + 5 H2O + 10 NADP+  (cytosol)
   Genes: (WP_036717493.1 and WP_036717495.1 and WP_036717634.1 and WP_036719749.1) or (WP_036717495.1 and WP_036717634.1 and WP_036719749.1 and WP_036721560.1)

43. Acetyl-CoA ACP transacylase, EC 2.3.1.86
   Acyl carrier protein + Acetyl-CoA ⇌ Acetyl-ACP + CoA  (cytosol)
   Genes: WP_036717493.1 or WP_036717665.1 or WP_036721560.1

44. Beta-ketoacyl-ACP synthase, EC 2.3.1.86
   Acetyl-ACP + H+ + Malonyl-[acyl-carrier protein] → Acyl carrier protein + Acetoacetyl-ACP + CO2  (cytosol)
   Genes: WP_036717031.1 or WP_036717493.1 or WP_036717665.1 or WP_036721560.1

45. Fatty acid biosynthesis (n-C14:0)
   Acetoacetyl-ACP + 17 H+ + 5 Malonyl-[acyl-carrier protein] + 12 NADPH → 5 Acyl carrier protein + 5 CO2 + 6 H2O + Myristoyl-ACP (n-C14:0ACP) + 12 NADP+  (cytosol)
   Genes: (WP_036716640.1 and WP_036717031.1 and WP_036717634.1 and WP_052042304.1) or (WP_036717493.1 and WP_036717495.1 and WP_036717634.1 and WP_036719749.1) or (WP_036717495.1 and WP_036717634.1 and WP_036719749.1 and WP_036721560.1)

46. Fatty acid biosynthesis (n-C16:0)
   Acetoacetyl-ACP + 20 H+ + 6 Malonyl-[acyl-carrier protein] + 14 NADPH → 6 Acyl carrier protein + 6 CO2 + 7 H2O + 14 NADP+ + Palmitoyl-ACP (n-C16:0ACP)  (cytosol)
   Genes: (WP_036716640.1 and WP_036717031.1 and WP_036717634.1 and WP_052042304.1) or (WP_036717493.1 and WP_036717495.1 and WP_036717634.1 and WP_036719749.1) or (WP_036717495.1 and WP_036717634.1 and WP_036719749.1 and WP_036721560.1)

47. Fatty acid biosynthesis (n-C18:1)
   Acetoacetyl-ACP + 22 H+ + 7 Malonyl-[acyl-carrier protein] + 15 NADPH → 7 Acyl carrier protein + 7 CO2 + 8 H2O + 15 NADP+ + Cis-octadec-11-enoyl-[acyl-carrier protein] (n-C18:1)  (cytosol)
   Genes: WP_036716640.1 and WP_036717031.1 and WP_036717634.1 and WP_052042304.1

48. 3-hydroxy-myristoyl-ACP synthesis
   Dodecanoyl-ACP (n-C12:0ACP) + 2 H+ + Malonyl-[acyl-carrier protein] + NADPH → (R)-3-Hydroxytetradecanoyl-[acyl-carrier protein] + Acyl carrier protein + CO2 + NADP+  (cytosol)
   Genes: (WP_036717493.1 and WP_036719749.1) or (WP_036719749.1 and WP_036721560.1)

49. Beta-ketoacyl-ACP synthase (2), EC 2.3.1.180
   Acetyl-CoA + H+ + Malonyl-[acyl-carrier protein] → Acetoacetyl-ACP + CO2 + CoA  (cytosol)
   Genes: WP_036717665.1 or WP_036721560.1

50. Malonyl-ACP decarboxylase, EC 4.1.1.87
   H+ + Malonyl-[acyl-carrier protein] → Acetyl-ACP + CO2  (cytosol)
   Genes: WP_036717031.1 or WP_036717493.1 or WP_036717665.1 or WP_036721560.1

51. Acetyl-CoA C-acyltransferase (decanoyl-CoA) (r), EC 2.3.1.9
   3-Oxododecanoyl-CoA + CoA → Acetyl-CoA + Decanoyl-CoA (n-C10:0CoA)  (cytosol)
   Genes: WP_036720409.1 or WP_036721048.1

52. 3-hydroxyacyl-CoA dehydrogenase (3-oxododecanoyl-CoA), EC 1.1.1.35
   3-Oxododecanoyl-CoA + H+ + NADH ⇌ (S)-3-Hydroxydodecanoyl-CoA + NAD+  (cytosol)
   Genes: WP_036720114.1 or WP_036721408.1

53. 3-hydroxyacyl-CoA dehydrogenase (3-oxododecanoyl-CoA), EC 1.1.1.35
   (S)-3-Hydroxydodecanoyl-CoA + NAD+ → 3-Oxododecanoyl-CoA + H+ + NADH  (cytosol)
   Genes: WP_036715844.1 or WP_052041819.1

54. 3-hydroxyacyl-CoA dehydrogenase (3-oxooctadecanoyl-CoA), peroxisomal, EC 1.1.1.35
   3-Oxooctadecanoyl-CoA + H+ + NADH ⇌ (S)-3-Hydroxyoctadecanoyl-CoA + NAD+  (cytosol)
   Genes: WP_036720114.1 or WP_036721408.1

55. 3-hydroxyacyl-CoA dehydrogenase (3-oxooctadecanoyl-CoA), EC 1.1.1.35
   (S)-3-Hydroxyoctadecanoyl-CoA + NAD+ → 3-Oxooctadecanoyl-CoA + H+ + NADH  (cytosol)
   Genes: WP_052041819.1